Bempedoic acid therapy in atherosclerosis and metabolic syndrome
Organism: Mus musculus. WikiPathways WP5500.
This pathway was inferred from Homo sapiens pathway WP5500.gpml (WP5500_r140917) with a 100.0% conversion rate.
Classified as: diabetes mellitus; atherosclerosis; non-alcoholic steatohepatitis; disease pathway; liver disease pathway; drug pathway; non-alcoholic fatty liver disease; hepatocyte

"Mechanisms of action of bempedoic acid. In the cytoplasm of hepatocytes, ACSVL1 converts bempedoic acid to bempedoyl-CoA that directly inhibits ACLY. This is a key enzyme responsible for generating acetyl-CoA and oxaloacetate from citric acid deriving from mitochondrial TCA cycle. Reduction of acetyl-CoA and oxaloacetate levels affects fatty acid and cholesterol synthesis as well as gluconeogenesis. In addition, bempedoic free acid activates the AMPK pathway, which downregulates key rate-limiting enzymes of lipid synthesis (ACC and HMGR) and glucose production (PEPCK and G6Pase). In the liver, the combination of ACLY inhibition and AMPK activation by bempedoic acid decreases cholesterol, FFA and glucose synthesis both by reducing precursor substrates and by downregulating key enzyme activities. Through this mechanism, bempedoic acid may improve dyslipidemia, hepatic steatosis, and diabetes. In skeletal muscle, bempedoic acid cannot be activated to bempedoyl-CoA because ACSVL1 is completely absent in this tissue. Thus, this drug does not promote myotoxicity associated with cholesterol synthesis inhibition, as statins can. In the immune cells and in other tissues, AMPK activation by bempedoic acid downregulates MAPK pro-inflammatory pathways leading to decreased cytokine, chemokine, and adhesion molecule synthesis. Through this mechanism, bempedoic acid decreases inflammation, hsCRP levels and may contribute to atherosclerosis and NASH prevention. Red T indicate inhibition; green arrow indicates activation; blue arrows indicate clinical targets. α-KG, α-ketoglutarate; ACLY, ATP-citrate lyase; ACSVL1, very long-chain acyl-CoA synthetase-1; AMPK, AMP-activated protein kinase; ACC, acetyl-CoA carboxylase; HMGCoA, 3-hydroxy-3-methylglutaryl coenzyme A; HMGR, 3-hydroxy-3-methylglutaryl-CoA reductase; G6Pase, glucose-6-phosphatase; PEPCK, phosphoenolpyruvate carboxykinase; TCA, tricarboxylic acid; FFA, free fatty acids; NAFLD, non-alcoholic fatty liver disease; NASH, non-alcoholic steatohepatitis; MAPK, mitogen-activated protein kinase; hsCRP, high-sensitivity C-reactive protein." Derived from Figure 1 in https://pmc.ncbi.nlm.nih.gov/articles/PMC9650075/, via PFOCR entryhttps://pfocr.wikipathways.org/figures/PMC9650075__fcvm-09-1028355-g001.html.

Interactions:
- Inflammation leads to Atherosclerosis
- Bempedoic acid leads to (Prkaa1, Prkaa2, Prkab1, Prkab2, Prkag1, Prkag2, Prkag3)
- Bempedoic acid leads to Slc27a2
- (Prkaa1, Prkaa2, Prkab1, Prkab2, Prkag1, Prkag2, Prkag3) inhibits (Mapk1, Mapk9, Mapk12, Mapk3, Mapk10, Mapk13, Mapk8, Mapk11, Mapk14)
- (Prkaa1, Prkaa2, Prkab1, Prkab2, Prkag1, Prkag2, Prkag3) inhibits (G6pc (G6pc1), G6pc2, G6pc3)
- (Prkaa1, Prkaa2, Prkab1, Prkab2, Prkag1, Prkag2, Prkag3) inhibits Hmga1b
- (Prkaa1, Prkaa2, Prkab1, Prkab2, Prkag1, Prkag2, Prkag3) inhibits Pck2
- (Prkaa1, Prkaa2, Prkab1, Prkab2, Prkag1, Prkag2, Prkag3) inhibits (Acaca, Acacb)
- (Mapk1, Mapk9, Mapk12, Mapk3, Mapk10, Mapk13, Mapk8, Mapk11, Mapk14) leads to (Inflammation, Crp)
- (G6pc (G6pc1), G6pc2, G6pc3) leads to Glucose
- Glucose leads to (Diabetes, Insulin resistance)
- Hmga1b leads to Sterol
- Sterol leads to LDL-C
- LDL-C leads to Atherosclerosis
- (Acaca, Acacb) leads to HMG-CoA
- HMG-CoA leads to Hmga1b
- HMG-CoA leads to Malonyl-CoA
- Malonyl-CoA leads to Free fatty acid
- Free fatty acid leads to Trigylceride
- Free fatty acid leads to NAFLD
- Trigylceride leads to Atherosclerosis
- NAFLD leads to NASH
- Slc27a2 leads to Bempedoyl-CoA
- Bempedoyl-CoA inhibits Acly
- Acly leads to Oxoloacetate
- Acly leads to Acetyl-CoA
- Oxoloacetate leads to Pck2
- Acetyl-CoA leads to (Acaca, Acacb)
- Citrate leads to Acly
- Citrate leads to Alpha-KG
- Alpha-KG leads to Succinyl-CoA
- Succinyl-CoA leads to Oxoloacetate
- Oxoloacetate leads to Citrate

Genes and proteins (26): G6pc1, G6pc2, Pck2, Hmga1b, Acaca, Acacb, Slc27a2, Acly, Mapk1, G6pc3, Mapk9, Mapk12, Mapk3, Mapk10, Mapk13, Mapk8, Mapk11, Mapk14, Prkaa1, Prkaa2, Prkab1, Prkab2, Prkag1, Prkag2, Prkag3, Crp

Metabolites: Bempedoyl-CoA, Acetyl-CoA (CHEBI:15351), Oxoloacetate (PubChem-compound 164550), HMG-CoA (CHEBI:15467), Malonyl-CoA (CHEBI:15531), Free fatty acid (CHEBI:35366), LDL-C (CHEBI:47774), Trigylceride (CHEBI:17855), Atherosclerosis (Wikidata Q12252367), Glucose (CHEBI:17234), Citrate (CHEBI:16947), Inflammation (Wikidata Q101991), Diabetes (Wikidata Q12206), Insulin resistance (Wikidata Q1053470), NAFLD (Wikidata Q1546498), NASH (Wikidata Q28692677), Alpha-KG (CHEBI:30915), Succinyl-CoA (CHEBI:15380), Sterol (CHEBI:15889), Bempedoic acid (CHEBI:149601)

Linked pathways: TCA cycle
Diagram labels: MAPK; Hepatocyte; AMPK; G6Pase
Notes on components:
- Bempedoyl-CoA: Searching found no adequate identifier for "Bempedoyl-COA"
- Acaca: "ACC" originally
- Acacb: "ACC" originally
- Slc27a2: "ACSVL1" originally
- Crp: "hsCRP" originally
References:
- Biolo G et al. (2022) Mechanism of action and therapeutic use of bempedoic acid in atherosclerosis and metabolic syndrome. Front Cardiovasc Med. PMID 36386319